Organism: Hwangdonia SCSIO 19198, genome GCF_032814565.1 (Bacteroidota); 7 of 13 orthologous groups of one pathway present.

- PanB, Ketopantoate hydroxymethyltransferase (COG0413; EC 2.1.2.11): RNZ46_RS00475 (WP_316983435.1, 272 aa)
- PanD, Aspartate 1-decarboxylase (COG0853; EC 4.1.1.11): RNZ46_RS05480 (WP_300247592.1, 116 aa)
- GadA, Aspartate 1-decarboxylase (COG0076; EC 4.1.1.11): RNZ46_RS00110 (WP_316983368.1, 478 aa), RNZ46_RS10615 (WP_316982177.1, 464 aa)
- PanC, Pantothenate synthetase (pantoate--beta-alanine ligase, AMP-forming) (COG0414; EC 6.3.2.1): RNZ46_RS05475 (WP_316984372.1, 283 aa)
- CoaBC, Phosphopantothenoylcysteine synthetase (COG0452; EC 4.1.1.36;EC 6.3.2.5): RNZ46_RS16800 (WP_316983329.1, 403 aa)
- CoaD, Phosphopantetheine adenylyltransferase (COG0669; EC 2.7.7.3): RNZ46_RS11450 (WP_316984992.1, 151 aa)
- CoaE, Dephospho-CoA kinase (COG0237; EC 2.7.1.24): RNZ46_RS16770 (WP_316983323.1, 195 aa)
Not found in this genome: PanE (COG1893), aPPS (COG1701), CoaA (COG1072), PanK (COG5146), PoK (COG1829), CAB4 (COG1019)

Pathway or system: Pantothenate/CoA biosynthesis.
